Organism: Mycobacterium simulans. Proteins placed by automatic annotation (unreviewed entries).

Sub-pathway: S-methyl-5-thio-alpha-D-ribose 1-phosphate from S-methyl-5'-thioadenosine (phosphorylase route)
Step 1 of 1: S-methyl-5'-thioadenosine phosphorylase (EC 2.4.2.28). Genes: mtnP (MSIMFB_00784, A0A7Z7IIR6)
  S-methyl-5'-thioadenosine + phosphate = 5-(methylsulfanyl)-alpha-D-ribose 1-phosphate + adenine [RHEA:11852]

Not placed at a step:
Other members. Genes: mtnN_1 (MSIMFB_00157, A0A7Z7N7F8)

Pathway: L-methionine biosynthesis via salvage pathway (amino-acid biosynthesis) in Mycobacterium simulans.
